One subsystem of Path2Models BMID000000140790, a genome-scale metabolic model of Brucella suis biovar 1 (strain 1330): 1 reaction and 2 genes.
The model assigns no subsystems; reactions are grouped by the KEGG pathway of their KEGG reaction, so a group may be only a fragment of its pathway. Arrows are two-way because the pipeline did not curate directions.

1. dTDPglucose 4,6-hydro-lyase, EC 4.2.1.46
   H2O + dTDP-4-dehydro-6-deoxy-alpha-D-glucose <=> dTDP-alpha-D-glucose  (intracellular)
   Genes: BR_RS12565 or BR_RS14035

Subsystem: Biosynthesis of vancomycin group antibiotics